Organism: Arachis ipaensis
Source: PlantRegMap
Method: promoter motif matches that lie in conserved elements or pass the FunTFBS conservation filter

Targets with a functional binding site (FunTFBS) (2):
Araip.IFI03, Araip.XYR3M

Targets with a motif in a conserved element (85):
Araip.0BB7B, Araip.0JG73, Araip.19QZ0, Araip.2G7RZ, Araip.2GB7B, Araip.428N7, Araip.48FDM, Araip.49RA3, Araip.4L2JI, Araip.4N0QC, Araip.4X5QN, Araip.53D9H, Araip.5HJ7H, Araip.6FG7P, Araip.80TSX, Araip.8P0DM, Araip.965E5, Araip.9702U, Araip.984Y3, Araip.AI4WW, Araip.AJ6D9, Araip.AUI0I, Araip.B9VV8, Araip.BIL3Y, Araip.BN902,
Araip.C52IZ, Araip.CXE1G, Araip.D9BED, Araip.DDX3A, Araip.DHN5F, Araip.E1NZL, Araip.ELR5W, Araip.EP9BN, Araip.FE2LB, Araip.FI1A9, Araip.G10NR, Araip.GNN9A, Araip.H035B, Araip.H3SL4, Araip.JAH15, Araip.JG1MS, Araip.K5LLB, Araip.K60J9, Araip.K9V5N, Araip.KGP2Q, Araip.KZI9D, Araip.L12RT, Araip.L2ZJ9, Araip.L8Z1N, Araip.LG7R1,
Araip.LWL9U, Araip.M1KE3, Araip.M62WK, Araip.M7KNZ, Araip.MAP4C, Araip.N2CZD, Araip.N8FS8, Araip.NB8V5, Araip.NI866, Araip.NWG6G, Araip.P1Q7M, Araip.PH2FC, Araip.PKB5H, Araip.Q0ACF, Araip.Q0IX6, Araip.Q2NZW, Araip.QA9FS, Araip.R79KU, Araip.RM0UB, Araip.T00RM, Araip.T9GS8, Araip.U900K, Araip.V7BYX, Araip.VAZ0T, Araip.W2372,
Araip.WHL9Y, Araip.X0GGN, Araip.X58N3, Araip.XHN90, Araip.XN478, Araip.XT8ZN, Araip.XZ9JQ, Araip.YS8I7, Araip.ZKH0K, Araip.ZRF59

Regulon: Araip.2Z4SA targets
